Sorghum bicolor: enzymatic reactions outside pathways, EC 5.5

Source: SorghumCyc

Reactions:
- neurosporene <=> α-zeacarotene (EC 5.5.1.-; RXN-8040)
   enzyme: lycopene epsilon cyclase, encoded by Sb10g022690.1 (SB10G022690.1), Sb10g006130.1 (SB10G006130.1), Sb10g004400.1 (SB10G004400.1), Sb06g017260.1 (SB06G017260.1), Sb04g035393.1 (SB04G035393.1), Sb04g035360.1 (SB04G035360.1), Sb04g032450.1 (SB04G032450.1), Sb04g032440.1 (SB04G032440.1), Sb04g007630.1 (SB04G007630.1), Sb04g007620.1 (SB04G007620.1), Sb04g003695.1 (SB04G003695.1), Sb03g026030.1 (SB03G026030.1), Sb03g026020.1 (SB03G026020.1), Sb02g032680.1 (SB02G032680.1), Sb02g012390.1 (SB02G012390.1), Sb02g012380.1 (SB02G012380.1), Sb01g032290.1 (SB01G032290.1), Sb01g029800.2 (SB01G029800.2), Sb01g029800.1 (SB01G029800.1)
- neurosporene <=> β-zeacarotene (EC 5.5.1.-; RXN-8038)
   enzyme: lycopene beta cyclase, encoded by Sb04g006120.1 (SB04G006120.1)
- a chalcone <=> a flavanone (EC 5.5.1.6; CHALCONE-ISOMERASE-RXN)
   enzyme: chalcone isomerase, encoded by Sb04g008910.1 (SB04G008910.1), Sb01g003330.1 (SB01G003330.1)
